Siroheme biosynthesis in Aquicoccus porphyridii

Class: Porphyrin-containing compound metabolism. Proteins placed by automatic annotation (unreviewed entries).

Sub-pathway: sirohydrochlorin from precorrin-2
Step 1 of 1: precorrin-2 dehydrogenase (EC 1.3.1.76). Genes: cobA (FLO80_03650, A0A5A9ZSC4)
  precorrin-2 + NAD(+) = sirohydrochlorin + NADH + 2 H(+) [RHEA:15613]

Not placed at a step:
Other members. Genes: cobA (FLO80_17320, A0A5A9YZ61), cobA (FLO80_16425, A0A5A9Z4S6)
